Organism: Xenopus tropicalis
Source: TargetScanHuman 8.0
Method: default predictions from seed matches in 3' UTRs; a lower score predicts stronger repression; sites lie in this species' sequence aligned to the human 3' UTR, and genes are matched by the human symbol

Cumulative weighted context++ score -0.4 or lower (23):
sipa1l1, secisbp2l, acsl1, cenpo, septin4, son, ccnj, tubb6, chn1, ptk7, bmper, cltc, morn4, msi2, plat, bicc1, POTEE, magi1, marcks, tesk2, evx1, clec2d, magi2

Score from -0.4 to -0.2 (30):
- rgmb (repulsive guidance molecule BMP co-receptor b)
- wwc1 (WW and C2 domain containing 1)
- dsc3 (desmocollin 3)
- ARHGAP19-SLIT1
- UBE2NL
- TMSB4Y
- cdh11 (cadherin 11)
- ank2 (ankyrin 2, neuronal)
- zeb1 (zinc finger E-box binding homeobox 1)
- wnk2 (WNK lysine deficient protein kinase 2)
- prdm16 (PR domain 16)
- pfkfb3 (6-phosphofructo-2-kinase/fructose-2,6-biphosphatase 3)
- pdgfra (platelet derived growth factor receptor alpha)
- p2ry1 (purinergic receptor P2Y, G-protein coupled, 1)
- rnf207 (ring finger protein 207)
- pcdh20 (protocadherin 20)
- errfi1 (ERBB receptor feedback inhibitor 1)
- naa25 (N(alpha)-acetyltransferase 25, NatB auxiliary subunit)
- arhgap17 (Rho GTPase activating protein 17)
- galnt13 (polypeptide N-acetylgalactosaminyltransferase 13)
- lbx2 (ladybird homeobox 2)
- rcan1 (regulator of calcineurin 1)
- selenot (selenoprotein T)
- DSC2
- gata3 (GATA binding protein 3)
- jade3 (jade family PHD finger 3)
- gdpd5 (glycerophosphodiester phosphodiesterase domain containing 5)
- rbm47 (RNA binding motif protein 47)
- POTEM
- POTEG

Score weaker than -0.2, or not scored (50):
MAPK3, glis3, cdh19, tlk1, lancl3, prox1, tshz3, tp53bp2, nfib, wwc3, calm1, elf1, lbh, mprip, pld1, xirp2, onecut1, vcf1, klf12, wwc2, dgcr2, usp7, smad1, tm9sf3, ctnna1,
stk3, ptprm, notch2, pou2f1, timcc, hnrnph3, ube2n, grb10, ppp3r1, tnpo1, strbp, mier3, nr3c2, tmem260, tial1, pals2, zbtb20, commd10, fam120a, trib2, rbms1, sulf1, syt14, ddr1, nfat5

microRNA family: miR-205 (seed CCUUCAU)
Members: xtr-miR-205a UCCUUCAUUCCACCGGAGUCUG; xtr-miR-205b UCCUUCAUUCCACCGGAUCCUG
